Organism: Fusarium coffeatum. Proteins placed by automatic annotation (unreviewed entries).

Member: 2-methoxy-6-polyprenyl-1,4-benzoquinol methylase (EC 2.1.1.201). Genes: COQ5 (FIESC28_06681, A0A366RJ73)
  a 2-methoxy-6-(all-trans-polyprenyl)benzene-1,4-diol + S-adenosyl-L-methionine = a 5-methoxy-2-methyl-3-(all-trans-polyprenyl)benzene-1,4-diol + S-adenosyl-L-homocysteine + H(+) [RHEA:28286]
Member: 3-demethylubiquinol 3-O-methyltransferase (EC 2.1.1.64); polyprenyldihydroxybenzoate methyltransferase (EC 2.1.1.114). Genes: COQ3 (FIESC28_04405, A0A366S1P7)
  a 3-demethylubiquinol + S-adenosyl-L-methionine = a ubiquinol + S-adenosyl-L-homocysteine + H(+) [RHEA:44380]
  a 3-demethylubiquinone + S-adenosyl-L-methionine = a ubiquinone + S-adenosyl-L-homocysteine [RHEA:81215]
  a 3,4-dihydroxy-5-(all-trans-polyprenyl)benzoate + S-adenosyl-L-methionine = a 4-hydroxy-3-methoxy-5-(all-trans-polyprenyl)benzoate + S-adenosyl-L-homocysteine + H(+) [RHEA:44452]
Member: 4-hydroxybenzoate polyprenyltransferase (EC 2.5.1.39). Genes: FIESC28_11326 (A0A366QL72)
  an all-trans-polyprenyl diphosphate + 4-hydroxybenzoate = a 4-hydroxy-3-(all-trans-polyprenyl)benzoate + diphosphate [RHEA:44504]
Member: 3-demethoxyubiquinol 3-hydroxylase (EC 1.14.99.60). Genes: COQ7 (FIESC28_11290, A0A366QNK6)
  a 5-methoxy-2-methyl-3-(all-trans-polyprenyl)benzene-1,4-diol + AH2 + O2 = a 3-demethylubiquinol + A + H2O [RHEA:50908]
Member: 4-hydroxy-3-methoxy-5-polyprenylbenzoate decarboxylase (EC 4.1.1.130). Genes: COQ4 (FIESC28_07535, A0A366RCF6)
  a 4-hydroxy-3-methoxy-5-(all-trans-polyprenyl)benzoate + H(+) = a 2-methoxy-6-(all-trans-polyprenyl)phenol + CO2 [RHEA:81179]
Member: 2-methoxy-6-polyprenylphenol 4-hydroxylase (EC 1.14.15.46); 4-hydroxy-3-polyprenylbenzoate 5-hydroxylase (EC 1.14.15.45). Genes: COQ6 (FIESC28_03555, A0A366S4L7)
  a 2-methoxy-6-(all-trans-polyprenyl)phenol + 2 reduced [2Fe-2S]-[ferredoxin] + O2 + 2 H(+) = a 2-methoxy-6-(all-trans-polyprenyl)benzene-1,4-diol + 2 oxidized [2Fe-2S]-[ferredoxin] + H2O [RHEA:81183]
  a 4-hydroxy-3-(all-trans-polyprenyl)benzoate + 2 reduced [2Fe-2S]-[ferredoxin] + O2 + 2 H(+) = a 3,4-dihydroxy-5-(all-trans-polyprenyl)benzoate + 2 oxidized [2Fe-2S]-[ferredoxin] + H2O [RHEA:81195]
Other members. Genes: FIESC28_06449 (A0A366RMU0)

Pathway: ubiquinone biosynthesis (cofactor biosynthesis) in Fusarium coffeatum.
